KBase model GCF_000013445.1: genome-scale metabolic model of Methanospirillum hungatei JF-1

The model has 762 reactions, 779 metabolites and 445 genes. Metabolites by compartment: cytosol 719, extracellular space 60.
The model file names no subsystems; reactions are grouped by the subsystem or pathway that their identifiers have in BiGG, VMH, KEGG or MetaCyc, so a group may be only a fragment of its pathway.

Subsystems (reactions, genes):
- Reactions with no subsystem: 155, 83
- Exchange and demand reactions: 62, 0
- Transport: 41, 45
- Pyrimidine metabolism: 38, 22
- Purine metabolism: 35, 18
- Porphyrin and chlorophyll metabolism: 31, 19
- Glycerophospholipid metabolism: 19, 3
- Phenylalanine, tyrosine and tryptophan biosynthesis: 18, 15
- Lipopolysaccharide biosynthesis: 18, 1
- Cysteine and methionine metabolism: 14, 11
- Glycolysis / Gluconeogenesis: 14, 14
- Glycine, serine and threonine metabolism: 13, 11
- Fatty acid biosynthesis: 13, 6
- Methane metabolism: 12, 27
- Nicotinate and nicotinamide metabolism: 12, 9
- Arginine and proline metabolism: 11, 8
- Terpenoid backbone biosynthesis: 11, 5
- Ubiquinone and other terpenoid-quinone biosynthesis: 11, 5
- Pantothenate and CoA biosynthesis: 10, 7
- Histidine metabolism: 10, 9
- Folate biosynthesis: 10, 2
- Lipopolysaccharide Biosynthesis / Recycling: 10, 0
- Riboflavin metabolism: 9, 5
- Transport, Inner Membrane: 9, 26
- Valine, leucine and isoleucine biosynthesis: 9, 11
- Amino sugar and nucleotide sugar metabolism: 9, 10
- Inorganic Ion Transport and Metabolism: 7, 15
- Alanine, aspartate and glutamate metabolism: 7, 11
- Thiamine metabolism: 6, 4
- Lysine biosynthesis: 6, 2
- One carbon pool by folate: 6, 3
- Streptomycin biosynthesis: 5, 8
- Glyoxylate and dicarboxylate metabolism: 5, 5
- Pyruvate metabolism: 5, 6
- Peptidoglycan biosynthesis: 5, 1
- Pentose phosphate pathway: 4, 4
- Fructose and mannose metabolism: 3, 5
- Starch and sucrose metabolism: 3, 1
- Glycerolipid metabolism: 3, 2
- Fatty Acid Degradation: 3, 1
- Citrate cycle (TCA cycle): 3, 6
- Valine, leucine and isoleucine degradation: 3, 1
- Propanoate metabolism: 3, 2
- Cofactor and Prosthetic Group Biosynthesis: 3, 6
- D-Glutamine and D-glutamate metabolism: 3, 0
- Oxidative Phosphorylation: 2, 7
- Transport, extracellular: 2, 2
- Transport, Vacuolar: 2, 1
- Inositol phosphate metabolism: 2, 1
- Phenylalanine metabolism: 2, 2
- Galactose metabolism: 2, 7
- superpathway of chorismate metabolism: 2, 1
- Citric Acid Cycle: 2, 2
- Glutathione metabolism: 2, 1
- adenosylcobalamin biosynthesis II (aerobic): 2, 1
- Butanoate metabolism: 2, 4
- Vitamin B6 metabolism: 2, 3
- Benzoate degradation: 2, 2
- long-chain fatty acid activation: 2, 3
- beta-Alanine metabolism: 2, 0
- Caffeine metabolism: 2, 0
- Carbon fixation in photosynthetic organisms: 2, 0
- Lipid A-core biosynthesis (E. coli K-12): 2, 0
- Cell Envelope Biosynthesis: 2, 0
- Biosynthesis of siderophore group nonribosomal peptides: 1, 1
- (aminomethyl)phosphonate degradation: 1, 1
- Cysteine Metabolism: 1, 1
- Purine and Pyrimidine Biosynthesis: 1, 3
- Peptidoglycan Metabolism: 1, 1
- Synthesis and degradation of ketone bodies: 1, 1
- Pentose and glucuronate interconversions: 1, 1
- Lysine degradation: 1, 0
- Nitrogen metabolism: 1, 2
- rubber biosynthesis: 1, 1
- aerobic respiration I (cytochrome c): 1, 2
- Fatty acid elongation: 1, 1
- pyruvate to cytochrome bo oxidase electron transfer: 1, 1
- Central Metabolism: 1, 6
- Carbon fixation pathways in prokaryotes: 1, 2
- Channel-type facilitator: 1, 3
- arsenic detoxification (mammals): 1, 1
- superpathway of histidine, purine, and pyrimidine biosynthesis: 1, 3
- Transport, Outer Membrane Porin: 1, 1
- sedoheptulose bisphosphate bypass: 1, 2
- Fatty acid activation: 1, 3
- Alternate Carbon Metabolism: 1, 1
- formaldehyde assimilation I (serine pathway): 1, 0
- Threonine and Lysine Metabolism: 1, 0
- Fatty acid synthesis: 1, 0
- L-leucine degradation I: 1, 0
- Valine, leucine, and isoleucine metabolism: 1, 0
- Fatty Acid Metabolism: 1, 0
- D-Alanine metabolism: 1, 0
- superpathway of (Kdo)2-lipid A biosynthesis: 1, 0
- L-lysine biosynthesis I: 1, 0
- L-isoleucine degradation I: 1, 0
- Nucleotide Salvage Pathway: 1, 0
- superpathway of phospholipid biosynthesis I (bacteria): 1, 0
- heptadecane biosynthesis: 1, 0
- Teichoic acid biosynthesis: 1, 0
- Toluene degradation: 1, 0

Biomass reaction GramNegativeBiomass auto biomass: 35.5403 H2O + 40.1102 ATP + 0.00309647 NAD + 0.00309647 NADP + 0.00309647 CoA + 0.00309647 FAD + 0.00309647 Pyridoxal phosphate + 0.00309647 S-Adenosyl-L-methionine + 0.219088 L-Glutamate + 0.00309647 Heme + 0.00309647 Mn2+ + 0.50987 Glycine + 0.00309647 Zn2+ + 0.427934 L-Alanine + 0.135407 GTP + 0.285438 L-Lysine + 0.200831 L-Aspartate + 0.00309647 GSH + 0.00309647 Sulfate + 0.246697 L-Arginine + 0.0841036 CTP + 0.219088 L-Glutamine + 0.179456 L-Serine + 0.00309647 TPP + 0.00309647 Cu2+ + 0.127801 L-Methionine + 0.0908319 UTP + 0.00309647 Ca2+ + 0.0472019 L-Tryptophan + 0.154519 L-Phenylalanine + 0.120677 L-Tyrosine + 0.0761465 L-Cysteine + 0.00309647 Tetrahydrofolate + 0.00309647 Cl- + 0.375389 L-Leucine + 0.0175916 dATP + 0.00309647 Putrescine + 0.0792636 L-Histidine + 0.184355 L-Proline + 0.200831 L-Asparagine + 0.00309647 Co2+ + 0.352233 L-Valine + 0.211073 L-Threonine + 0.00309647 Calomide + 0.00309647 10-Formyltetrahydrofolate + 0.00309647 K+ + 0.00309647 Riboflavin + 0.0144514 dGTP + 0.00309647 Mg + 0.00309647 Spermidine + 0.241799 L-Isoleucine + 0.00309647 5-Methyltetrahydrofolate + 0.0144514 dCTP + 0.0175916 TTP + 0.00309647 Siroheme + 0.0250106 Bactoprenyl diphosphate + 0.00309647 Fe2+ + 0.00309647 fe3 + 0.00309647 ACP + 0.00309647 2-Demethylmenaquinone 8 + 0.0250106 core oligosaccharide lipid A + 0.00309647 Menaquinone 8 + 0.010648 phosphatidylethanolamine dioctadecanoyl + 0.010648 Phosphatidylglycerol dioctadecanoyl + 0.00309647 Ubiquinone-8 + 0.0250106 Peptidoglycan polymer (n subunits) + 0.010648 Diisoheptadecanoylphosphatidylethanolamine + 0.010648 Dianteisoheptadecanoylphosphatidylethanolamine + 0.010648 Diisoheptadecanoylphosphatidylglycerol + 0.010648 Dianteisoheptadecanoylphosphatidylglycerol + 0.010648 Stearoylcardiolipin (B. subtilis) + 0.010648 Isoheptadecanoylcardiolipin (B. subtilis) + 0.010648 Anteisoheptadecanoylcardiolipin (B. subtilis) + Protein biosynthesis + DNA replication + RNA transcription => 40 ADP + 39.9969 Phosphate + 0.484604 PPi + 40 H+ + 0.00309647 Dimethylbenzimidazole + 0.00309647 Cobinamide + Biomass + 0.00309647 apo-ACP + 0.0250106 Peptidoglycan polymer (n-1 subunits)